Organism: Achromobacter animicus. Proteins placed by automatic annotation (unreviewed entries).

Sub-pathway: L-leucine from 3-methyl-2-oxobutanoate
Step 1 of 4: 2-isopropylmalate synthase (EC 2.3.3.13). Genes: leuA (LMG26690_03143, A0A6S7A495)
  3-methyl-2-oxobutanoate + acetyl-CoA + H2O = (2S)-2-isopropylmalate + CoA + H(+) [RHEA:21524]
Step 2 of 4: 3-isopropylmalate dehydratase (EC 4.2.1.33). Genes: leuD1 (LMG26690_03185, A0A6S7A3E9), leuC_2 (LMG26690_03184, A0A6S7AB91), leuC_3 (LMG26690_04306, A0A6S7ADA9), leuD (LMG26690_04307, A0A6S7BRK3)
  (2R,3S)-3-isopropylmalate = (2S)-2-isopropylmalate [RHEA:32287]
Step 3 of 4: 3-isopropylmalate dehydrogenase (EC 1.1.1.85). Genes: leuB (LMG26690_03186, A0A6S7ABE9)
  (2R,3S)-3-isopropylmalate + NAD(+) = 4-methyl-2-oxopentanoate + CO2 + NADH [RHEA:32271]
Step 4 of 4: branched-chain-amino-acid transaminase (EC 2.6.1.42). Genes: ilvE_1 (LMG26690_02041, A0A6S7AH93)
  L-isoleucine + 2-oxoglutarate = (S)-3-methyl-2-oxopentanoate + L-glutamate [RHEA:24801]
  L-leucine + 2-oxoglutarate = 4-methyl-2-oxopentanoate + L-glutamate [RHEA:18321]
  L-valine + 2-oxoglutarate = 3-methyl-2-oxobutanoate + L-glutamate [RHEA:24813]
Step 4 of 4: branched-chain-amino-acid transaminase (EC 2.6.1.42). Genes: ilvE_2 (LMG26690_02290, A0A6S6ZUB8)
  L-valine + 2-oxoglutarate = 3-methyl-2-oxobutanoate + L-glutamate [RHEA:24813]
  L-leucine + 2-oxoglutarate = 4-methyl-2-oxopentanoate + L-glutamate [RHEA:18321]
  L-isoleucine + 2-oxoglutarate = (S)-3-methyl-2-oxopentanoate + L-glutamate [RHEA:24801]

Pathway: L-leucine biosynthesis (amino-acid biosynthesis) in Achromobacter animicus.
